Porphyrin metabolism - Corynebacterium sanguinis
KEGG pathway csan00860
Organism: Corynebacterium sanguinis (Prokaryotes > Bacteria > Actinomycetota > Corynebacterium)
Genes are placed on KEGG's reference pathway by orthology. The organism may not use every step.
Class: Metabolism > Metabolism of cofactors and vitamins

Heme biosynthesis, bacteria, glutamyl-tRNA => coproporphyrin III => heme (module M00926, complete in this genome):
1) L-Glutamyl-tRNA(Glu) => (S)-4-Amino-5-oxopentanoate. L-Glutamyl-tRNA(Glu) + NADPH + H+ <=> (S)-4-Amino-5-oxopentanoate + tRNA(Glu) + NADP+ (R04109, EC 1.2.1.70). Catalysed by glutamyl-tRNA reductase: E3227_02790.
2) (S)-4-Amino-5-oxopentanoate => 5-Aminolevulinate. 5-Aminolevulinate <=> (S)-4-Amino-5-oxopentanoate (R02272, EC 5.4.3.8). Catalysed by glutamate-1-semialdehyde 2,1-aminomutase: hemL (E3227_02740).
3) 5-Aminolevulinate => Porphobilinogen. 2 5-Aminolevulinate <=> Porphobilinogen + 2 H2O (R00036, EC 4.2.1.24). Catalysed by porphobilinogen synthase: hemB (E3227_02775).
4) Porphobilinogen => Hydroxymethylbilane. 4 Porphobilinogen + H2O <=> Hydroxymethylbilane + 4 Ammonia (R00084, EC 2.5.1.61). Catalysed by hydroxymethylbilane synthase: hemC (E3227_02785).
5) Hydroxymethylbilane => Uroporphyrinogen III. Hydroxymethylbilane <=> Uroporphyrinogen III + H2O (R03165, EC 4.2.1.75). Catalysed by uroporphyrinogen III methyltransferase / synthase: E3227_02780.
6) Uroporphyrinogen III => Coproporphyrinogen III. Uroporphyrinogen III <=> Coproporphyrinogen III + 4 CO2 (R03197, EC 4.1.1.37). Catalysed by uroporphyrinogen decarboxylase: hemE (E3227_02755).
7) Coproporphyrinogen III => Coproporphyrin III. Coproporphyrinogen III + 3 Oxygen <=> Coproporphyrin III + 3 Hydrogen peroxide (R04178, EC 1.3.3.15). Catalysed by protoporphyrinogen/coproporphyrinogen III oxidase: E3227_02750.
8) Coproporphyrin III => Fe-coproporphyrin III. Fe-coproporphyrin III + 2 H+ <=> Coproporphyrin III + Fe2+ (R11329, EC 4.99.1.9). Catalysed by protoporphyrin/coproporphyrin ferrochelatase: E3227_09235.
9) Fe-coproporphyrin III => Heme. Fe-coproporphyrin III + 2 Hydrogen peroxide <=> Heme + 2 CO2 + 4 H2O (R11522, EC 1.3.98.5). Catalysed by hydrogen peroxide-dependent heme synthase: E3227_08620.

Heme biosynthesis, plants and bacteria, glutamate => heme (module M00121, partly present):
1) L-Glutamate => L-Glutamyl-tRNA(Glu). tRNA(Glu) + L-Glutamate + ATP <=> L-Glutamyl-tRNA(Glu) + Diphosphate + AMP (R05578, EC 6.1.1.17). Catalysed by glutamyl-tRNA synthetase: E3227_03460, E3227_10125.
2) L-Glutamyl-tRNA(Glu) => (S)-4-Amino-5-oxopentanoate. Reaction R04109 (E3227_02790), as in step 1 of module M00926.
3) (S)-4-Amino-5-oxopentanoate => 5-Aminolevulinate. Reaction R02272 (hemL), as in step 2 of module M00926.
4) 5-Aminolevulinate => Porphobilinogen. Reaction R00036 (hemB), as in step 3 of module M00926.
5) Porphobilinogen => Hydroxymethylbilane. Reaction R00084 (hemC), as in step 4 of module M00926.
6) Hydroxymethylbilane => Uroporphyrinogen III. Reaction R03165 (E3227_02780), as in step 5 of module M00926.
7) Uroporphyrinogen III => Coproporphyrinogen III. Reaction R03197 (hemE), as in step 6 of module M00926.
8) Coproporphyrinogen III => Protoporphyrinogen IX. Reaction R03220 or R06895. No gene is listed for this step.
9) Protoporphyrinogen IX => Protoporphyrin. Protoporphyrinogen IX + 3 Oxygen <=> Protoporphyrin + 3 Hydrogen peroxide (R03222, EC 1.3.3.4). Catalysed by protoporphyrinogen/coproporphyrinogen III oxidase: E3227_02750.
10) Protoporphyrin => Heme. Protoporphyrin + Fe2+ <=> Heme + 2 H+ (R00310, EC 4.98.1.1). Catalysed by protoporphyrin/coproporphyrin ferrochelatase: E3227_09235.

Further reactions:
  Uroporphyrinogen III => Precorrin 2. 2 S-Adenosyl-L-methionine + Uroporphyrinogen III <=> 2 S-Adenosyl-L-homocysteine + Precorrin 2 (R03194, EC 2.1.1.107). Catalysed by uroporphyrin-III C-methyltransferase: cobA (E3227_08170); uroporphyrinogen III methyltransferase / synthase: E3227_02780.
  Sirohydrochlorin => Cobalt-sirohydrochlorin. Sirohydrochlorin + Cobalt ion <=> Cobalt-sirohydrochlorin + 2 H+ (R05807, EC 4.99.1.3). Catalysed by sirohydrochlorin cobaltochelatase: E3227_05135.
  Dimethylbenzimidazole => N1-(5-Phospho-alpha-D-ribosyl)-5,6-dimethylbenzimidazole. Nicotinate D-ribonucleotide + Dimethylbenzimidazole <=> Nicotinate + N1-(5-Phospho-alpha-D-ribosyl)-5,6-dimethylbenzimidazole + H+ (R04148, EC 2.4.2.21). Catalysed by nicotinate-nucleotide--dimethylbenzimidazole phosphoribosyltransferase: E3227_07405.
  N1-(5-Phospho-alpha-D-ribosyl)-5,6-dimethylbenzimidazole => alpha-Ribazole. N1-(5-Phospho-alpha-D-ribosyl)-5,6-dimethylbenzimidazole + H2O <=> alpha-Ribazole + Orthophosphate (R04594, EC 3.1.3.73). Catalysed by ribonuclease H / adenosylcobalamin/alpha-ribazole phosphatase: E3227_07235.
  Uroporphyrinogen I => Coproporphyrinogen I. Uroporphyrinogen I <=> Coproporphyrinogen I + 4 CO2 (R04972, EC 4.1.1.37). Catalysed by uroporphyrinogen decarboxylase: hemE.
  Protoporphyrin => Magnesium protoporphyrin. ATP + Protoporphyrin + Magnesium cation + H2O <=> ADP + Orthophosphate + Magnesium protoporphyrin + 2 H+ (R03877, EC 6.6.1.1). Catalysed by magnesium chelatase subunit I: E3227_11125.
  Fe2+ => Fe3+. Oxygen + 4 Fe2+ + 4 H+ <=> 4 Fe3+ + 2 H2O (R00078, EC 1.16.3.1). Catalysed by multicopper oxidase: E3227_03085.
  Heme => Heme O. Heme + H2O + trans,trans-Farnesyl diphosphate <=> Heme O + Diphosphate (R07411, EC 2.5.1.141). Catalysed by heme o synthase: E3227_09110.

Other genes on the map:
  E3227_09120: heme

Modules complete in this genome:
  Heme biosynthesis, bacteria, glutamyl-tRNA => coproporphyrin III => heme (M00926)
